Organism: Medicago truncatula
Source: MapMan bin assignment (PLAZA 5.0)

Genes assigned to this bin (2):
- Medtr3g070190
- Medtr5g082000

MapMan bin: Protein biosynthesis > translation initiation > Pre-Initiation Complex (PIC) module > eIF3 mRNA-to-PIC binding complex > component eIF3f
Identifier: 17.4.1.3.6
Parent bin: Protein biosynthesis > translation initiation > Pre-Initiation Complex (PIC) module > eIF3 mRNA-to-PIC binding complex
